One subsystem of Prevotella sp oral taxon 473 str F0040 (ModelSEED/AGORA2_models), a genome-scale metabolic model of Alloprevotella sp. oral taxon 473: 4 reactions and 4 genes.
The model file names no subsystems; reactions are grouped by the subsystem or pathway that their identifiers have in BiGG, VMH, KEGG or MetaCyc, so a group may be only a fragment of its pathway.

1. 3-deoxy-D-manno-octulosonic acid transferase, EC 2.4.99.13
   CMP-3-deoxy-D-manno-octulosonate + KDO-lipid IV(A) ⇌ CMP + H+ + KDO(2)-lipid IV(A)  (cytoplasm)
   Genes: HMPREF9999_RS03375

2. 3-deoxy-D-manno-octulosonic-acid 8-phosphate synthease, reversible, EC 2.5.1.55
   D-Arabinose 5-phosphate + H2O + Phosphoenolpyruvate ⇌ 3-Deoxy-D-manno-octulosonate 8-phosphate + phosphate  (cytoplasm)
   Genes: HMPREF9999_RS06775

3. sedoheptulose 7-phosphate isomerase (reversible), EC 5.3.1.-
   Sedoheptulose 7-phosphate ⇌ D-Glycero-D-manno-heptose 7-phosphate  (cytoplasm)

4. dTDP-4-dehydrorhamnose reductase, reversible, EC 1.1.1.133
   dTDP-4-dehydro-6-deoxy-L-mannose(2-) + H+ + NADPH ⇌ dTDP-L-rhamnose + NADP+  (cytoplasm)
   Genes: HMPREF9999_RS07235 or HMPREF9999_RS00320

Genes: HMPREF9999_RS03375, HMPREF9999_RS06775, HMPREF9999_RS07235, HMPREF9999_RS00320

Subsystem: Lipopolysaccharide biosynthesis